UDP-D-apiose biosynthesis

Organism: Corchorus capsularis
Source: Plant Reactome R-CCP-5654894; GO: UDP-D-apiose biosynthetic process (GO:0033352)

Inferred computationally, by protein orthology, from the curated rice pathway; names of forms and residue numbers follow that pathway's proteins.

Part of: Carbohydrate metabolism

Steps:

1. UDP-?-D-glucuronate [cytosol]->UDP-alpha-D-apiose [cytosol]
UDP-?-D-glucuronate + H+ -> UDP-alpha-D-apiose + CO2
Location: cytosol
Enzyme or catalyst: CCACVL1_25506, catalytic activity
Where:
  UDP-?-D-glucuronate = UDP-alpha-D-glucuronate(3-)

Genes (1): CCACVL1_25506